Brassinosteroid biosynthesis II

Organism: Beta vulgaris
Source: Plant Reactome R-BVU-1119456; GO: brassinosteroid biosynthetic process (GO:0016132)

Inferred computationally, by protein orthology, from the curated rice pathway; names of forms and residue numbers follow that pathway's proteins.

Parent pathway: Hormone signaling, transport, and metabolism

Steps (the source gives no order):

1. (22alpha)-hydroxy-campest-4-en-3-one+NADPH->(22alpha)-hydroxy-5alpha-campestan-3-one+NADP+
Inputs: (22alpha)-hydroxy-campest-4-en-3-one + NADPH + H+
Outputs: (22alpha)-hydroxy-5alpha-campestan-3-one + NADP+
Takes place in: cytosol
Enzyme or catalyst: 3-oxo-5-alpha-steroid 4-dehydrogenase, 3-oxo-5-alpha-steroid 4-dehydrogenase activity (EC 1.3.99.5)
Where:
  (22alpha)-hydroxy-campest-4-en-3-one = (22S)-22-hydroxycampest-4-en-3-one
  (22alpha)-hydroxy-5alpha-campestan-3-one = (5alpha,22S,24R)-22-hydroxyergostan-3-one
  3-oxo-5-alpha-steroid 4-dehydrogenase = any of Homologues of 3-oxo-5-alpha-steroid 4-dehydrogenase (LOC_OS01G63260.1), LOC104904012, LOC104884739, LOC104907190
  Homologues of 3-oxo-5-alpha-steroid 4-dehydrogenase (LOC_OS01G63260.1) = any of LOC104904300, LOC104902120

2. campest-4-en-3-one+NADPH->(5alpha)-campestan-3-one+NADP+
Inputs: campest-4-en-3-one + NADPH + H+
Outputs: (5alpha)-campestan-3-one + NADP+
Takes place in: cytosol
Enzyme or catalyst: Homologues of 3-oxo-5-alpha-steroid 4-dehydrogenase (LOC_OS01G63260.1), oxidoreductase activity, acting on the CH-CH group of donors, NAD or NADP as acceptor (EC 1.3.1)

Genes (5): LOC104884739, LOC104902120, LOC104904012, LOC104904300, LOC104907190